# Acarbose and validamycin biosynthesis - Arachnia rubra
KEGG pathway arub00525
Organism: Arachnia rubra (Prokaryotes > Bacteria > Actinomycetota > Arachnia)
The steps and any description are KEGG's general ones. This genome's genes are matched to them by orthology.
Class: Metabolism > Biosynthesis of other secondary metabolites

Reactions:
  2-epi-5-epi-Valiolone => 2-epi-5-epi-Valiolone 7-phosphate. ATP + 2-epi-5-epi-Valiolone <=> ADP + 2-epi-5-epi-Valiolone 7-phosphate (R11185, EC 2.7.1.188). Catalysed by 2-epi-5-epi-valiolone 7-kinase: J5A65_00320.
  5-epi-Valiolone 7-phosphate => 5-epi-Valiolol 7-phosphate. 5-epi-Valiolone 7-phosphate + NADH + H+ <=> 5-epi-Valiolol 7-phosphate + NAD+ (R11243, EC 1.1.1.-). Catalysed by 2-epi-valiolone-7-phosphate 1-reductase: J5A65_00325.
  D-Glucose 1-phosphate => dTDP-glucose. dTTP + D-Glucose 1-phosphate <=> Diphosphate + dTDP-glucose (R02328, EC 2.7.7.24). Catalysed by glucose-1-phosphate thymidylyltransferase: rfbA (J5A65_00570), J5A65_03820.
  dTDP-glucose => dTDP-4-oxo-6-deoxy-D-glucose. dTDP-glucose <=> dTDP-4-oxo-6-deoxy-D-glucose + H2O (R06513, EC 4.2.1.46). Catalysed by dTDP-glucose 4,6-dehydratase: rfbB (J5A65_00565), J5A65_04935.
